A KEGG organism pathway
Organism: Bombella sp. ESL0368 (Prokaryotes > Bacteria > Alphaproteobacteria > Bombella)
Projected from a reference pathway through KEGG orthologs, so not all of it need apply to this organism.

[Reaction sequence 1]
1. L-Serine => O-Acetyl-L-serine. L-Serine + Acetyl-CoA <=> O-Acetyl-L-serine + CoA (R00586, EC 2.3.1.30). Catalysed by serine O-acetyltransferase: cysE (GN304_06910).
2. O-Acetyl-L-serine + Hydrogen sulfide => L-Cysteine. O-Acetyl-L-serine + Hydrogen sulfide <=> L-Cysteine + Acetate (R00897, EC 2.5.1.47). Catalysed by cysteine synthase: GN304_02220, cysK (GN304_00855).

[Reaction sequence 2]
1. Sulfate <=> Adenylyl sulfate. ATP + Sulfate <=> Diphosphate + Adenylyl sulfate (R00529, EC 2.7.7.4). Catalysed by bifunctional enzyme CysN/CysC: cysC (GN304_01215); sulfate adenylyltransferase subunit 2: cysD (GN304_01210).
2. Adenylyl sulfate => 3'-Phosphoadenylyl sulfate. ATP + Adenylyl sulfate <=> ADP + 3'-Phosphoadenylyl sulfate (R00509, EC 2.7.1.25). Catalysed by bifunctional enzyme CysN/CysC: cysC.
3. 3'-Phosphoadenylyl sulfate => Sulfite. Thioredoxin + 3'-Phosphoadenylyl sulfate <=> Thioredoxin disulfide + Sulfite + Adenosine 3',5'-bisphosphate (R02021, EC 1.8.4.8). Catalysed by phosphoadenosine phosphosulfate reductase: GN304_01205.
4. Sulfite <=> Hydrogen sulfide. Hydrogen sulfide + 3 NADP+ + 3 H2O <=> Sulfite + 3 NADPH + 3 H+ (R00858, EC 1.8.1.2). Catalysed by sulfite reductase (NADPH) hemoprotein beta-component: GN304_00825.

[Further reactions]
- 3'-Phosphoadenylyl sulfate => Adenylyl sulfate. 3'-Phosphoadenylyl sulfate + H2O <=> Adenylyl sulfate + Orthophosphate (R00508, EC 3.1.3.7). Catalysed by 3'(2'), 5'-bisphosphate nucleotidase: GN304_06325.
- O-Succinyl-L-homoserine + Hydrogen sulfide => Succinate + L-Homocysteine. O-Succinyl-L-homoserine + Hydrogen sulfide <=> L-Homocysteine + Succinate (R01288, EC 2.5.1.-). Catalysed by O-succinylhomoserine sulfhydrylase: metZ (GN304_02465).
- L-Homoserine => O-Succinyl-L-homoserine. Succinyl-CoA + L-Homoserine <=> CoA + O-Succinyl-L-homoserine (R01777, EC 2.3.1.46). Catalysed by homoserine O-acetyltransferase/O-succinyltransferase: GN304_05985.
- Taurine => Sulfite. Taurine + 2-Oxoglutarate + Oxygen <=> Sulfite + Aminoacetaldehyde + Succinate + CO2 (R05320, EC 1.14.11.17). Catalysed by taurine dioxygenase: tauD (GN304_00845).

This pathway is Sulfur metabolism - Bombella sp. ESL0368.
KEGG pathway bob00920
Class: Metabolism > Energy metabolism

[Modules complete in this genome]
- Cysteine biosynthesis, serine => cysteine (M00021)
